Pathway: MAPK signaling pathway - plant - Ricinus communis (castor bean)
KEGG pathway rcu04016
Organism: Ricinus communis (castor bean) (Eukaryotes > Plants > Eudicots > Spurge family)
Derived from the reference map by orthology, which does not show that the pathway is active here.
Class: Environmental Information Processing > Signal transduction

Mitogen-activated protein kinase (MAPK) cascades, the evolutionarily conserved signaling modules in all eukaryotes, serve in transducing extracellular signals to the nucleus or cytoplasm for appropriate cellular responses, including cell division, differentiation, programmed cell death, and adaption to various stresses. In plant, several cascades are triggered by different biotic and abiotic stress stimuli such as pathogen infection, wounding, low temperature, drought, osmotic shock, high salinity, and reactive oxygen species. MAPK pathways also play pivotal roles in processes such as hormonal and developmental signaling. Multiple functional pathways initiated from distinct receptors often share the same kinase components while maintaining their signaling specificity. In contrast to those of animals and fungi, all the plant MAPK genes that have been reported belong to extracellular signal-regulated kinase (ERK) subfamily.

[Interactions and regulation (reference wiring, genes placed by orthology)]
- The complex of 8284055 [FLS2]/8261742 [FLS2] + 8277786 [BAK1] indirectly activates 8274146 [MEKK1].
- 8274146 [MEKK1] activates 8272530 [MKK2] by phosphorylation.
- 8272530 [MKK2] activates 8286670 [MPK4] by phosphorylation.
- 8286670 [MPK4] activates 8285090 [MKS1]/8259123 [MKS1] by phosphorylation.
- 8285090 [MKS1]/8259123 [MKS1] activates 8273025 [WRKY33]/8263140 [WRKY33].
- The complex of 8274146 [MEKK1] + 8284055 [FLS2]/8261742 [FLS2] + 8277786 [BAK1] indirectly activates 8274146 [MEKK1].
- 8260829 [MKK4_5] activates 8274146 [MEKK1] and 8268217 [MPK3]/8286359 [MPK6] by phosphorylation.
- 8268217 [MPK3]/8286359 [MPK6] activates 8266722 [VIP1] and 8287433 [ACS1_2_6]/8286682 [ACS1_2_6] by phosphorylation.
- 8268217 [MPK3]/8286359 [MPK6] indirectly activates 8286686 [WRKY22]/8287437 [WRKY29].
- 8266722 [VIP1] induces expression of 8268876 [PR1] group (8268876 [PR1], 8268873 [PR1], 8268875 [PR1], 8268877 [PR1], 8268881 [PR1], 8268882 [PR1], 8268872 [PR1]).
- 8273679 [OXI1] indirectly activates 8288018 [ndk]/8266361 [ndk]/8263296 [ndk], 8268217 [MPK3]/8286359 [MPK6] and 8285560 [ANP1]/8271606 [ANP1].
- 8285560 [ANP1]/8271606 [ANP1] activates 8260829 [MKK4_5] by phosphorylation.
- 8288018 [ndk]/8266361 [ndk]/8263296 [ndk] activates 8268217 [MPK3]/8286359 [MPK6] by phosphorylation.
- 8266410 [TMEM222]/8275602 [TMEM222] activates 8270734 [ETR] group (8270734 [ETR], 8276168 [ETR], 8268200 [ETR], 8259914 [ETR]).
- 8270734 [ETR] group activates 8288382 [CTR1]/8267799 [CTR1].
- 8288382 [CTR1]/8267799 [CTR1] indirectly inhibits 8284515 [EIN2].
- 8281784 [MKK3] activates 8275771 [MPK1_2]/8279136 [MPK7_14] by phosphorylation.
- 8275771 [MPK1_2]/8279136 [MPK7_14] indirectly induces expression of 8268876 [PR1] group.
- 8281784 [MKK3] activates 8286359 [MPK6] by phosphorylation.
- 8286359 [MPK6] inhibits 8283024 [MYC2]/8266295 [MYC2] by phosphorylation.
- 8283024 [MYC2]/8266295 [MYC2] represses expression of 8268744 [CHIB]/8282410 [CHIB].
- 8288429 [XRN4] indirectly inhibits 8259454 [EBF1_2]/8275898 [EBF1_2].
- 8259454 [EBF1_2]/8275898 [EBF1_2] inhibits 8271154 [EIN3] group (8271154 [EIN3], 8261638 [EIN3], 8274400 [EIN3], 8261637 [EIN3]) by ubiquitination.
- 8271154 [EIN3] group induces expression of 8258360 [ERF1]/8268206 [ERF1].
- 8258360 [ERF1]/8268206 [ERF1] induces expression of 8268744 [CHIB]/8282410 [CHIB].
- 8268217 [MPK3]/8286359 [MPK6] activates 8271154 [EIN3] group by phosphorylation.
- 8272096 [PYL] group (8272096 [PYL], 8282124 [PYL], 8275610 [PYL], 8263115 [PYL], 8284601 [PYL], 8274379 [PYL], 8287761 [PYL]) inhibits 8272532 [PP2C] group (8272532 [PP2C], 8284692 [PP2C], 8258547 [PP2C], 8268292 [PP2C], 8287463 [PP2C], 8266004 [PP2C], 8274369 [PP2C], 8284100 [PP2C], 8287766 [PP2C]).
- 8272532 [PP2C] group inhibits 8267034 [SNRK2] group (8267034 [SNRK2], 8267246 [SNRK2], 8268159 [SNRK2], 8276056 [SNRK2], 8281680 [SNRK2], 8259924 [SNRK2], 8273523 [SNRK2]) by dephosphorylation.
- 8267034 [SNRK2] group indirectly activates 8288661 [MAPKKK17_18]/8266251 [MAPKKK17_18]/8277994 [MAPKKK17_18].
- 8288661 [MAPKKK17_18]/8266251 [MAPKKK17_18]/8277994 [MAPKKK17_18] activates 8281784 [MKK3].
- 8272530 [MKK2] activates 8286670 [MPK4]/8286359 [MPK6] by phosphorylation.
- 8275460 [RBOH] group (8275460 [RBOH], 8287078 [RBOH], 8287446 [RBOH], 8259058 [RBOH], 8286641 [RBOH], 8285725 [RBOH]) indirectly induces expression of 8273679 [OXI1].
- 8261813 [EPF1_2]/8262103 [EPF1_2]/112536737 [EPF1_2] activates 8258591 [ER]/8266018 [ER].
- 8258591 [ER]/8266018 [ER] activates 8287394 [YDA]/8280992 [YDA].
- 8287394 [YDA]/8280992 [YDA] activates 8260829 [MKK4_5] by phosphorylation.
- 8268217 [MPK3]/8286359 [MPK6] inhibits 8274388 [SPCH] by phosphorylation.

[Genes]
- 8284055: LRR receptor-like serine/threonine-protein kinase FLS2 [K13420; EC 2.7.11.1]
- 8261742: LRR receptor-like serine/threonine-protein kinase EFR [K13420; EC 2.7.11.1]
- 8277786: BRASSINOSTEROID INSENSITIVE 1-associated receptor kinase 1 isoform X1 [K13416; EC 2.7.10.1, 2.7.11.1]
- 8274146: mitogen-activated protein kinase kinase kinase 1 [K13414; EC 2.7.11.25]
- 8272530: mitogen-activated protein kinase kinase 2 isoform X1 [K20603; EC 2.7.12.2]
- 8286670: mitogen-activated protein kinase homolog MMK2 [K20600; EC 2.7.11.24]
- 8285090: nuclear speckle RNA-binding protein B [K20725]
- 8259123: protein MKS1 [K20725]
- 8273025: WRKY transcription factor WRKY24 [K13424]
- 8263140: probable WRKY transcription factor 33 [K13424]
- 8260829: mitogen-activated protein kinase kinase 5 [K13413; EC 2.7.12.2]
- 8268217: mitogen-activated protein kinase 3 [K20536; EC 2.7.11.24]
- 8286359: mitogen-activated protein kinase homolog MMK1 [K14512; EC 2.7.11.24]
- 8266722: transcription factor VIP1 [K20557]
- 8268876: basic form of pathogenesis-related protein 1 [K13449]
- 8268873: basic form of pathogenesis-related protein 1 [K13449]
- 8268875: pathogenesis-related protein 1 [K13449]
- 8268877: pathogenesis-related protein 1 [K13449]
- 8268881: pathogenesis-related protein 1B [K13449]
- 8268882: pathogenesis-related leaf protein 6 [K13449]
- 8268872: basic form of pathogenesis-related protein 1 [K13449]
- 8286686: WRKY transcription factor 22 [K13425]
- 8287437: WRKY transcription factor 22 isoform X1 [K13426]
- 8287433: 1-aminocyclopropane-1-carboxylate synthase [K20772; EC 4.4.1.14]
- 8286682: 1-aminocyclopropane-1-carboxylate synthase 1 [K20772; EC 4.4.1.14]
- 8273679: serine/threonine-protein kinase OXI1 [K20714; EC 2.7.11.1]
- 8288018: uncharacterized protein LOC8288018 [K00940; EC 2.7.4.6]
- 8266361: nucleoside diphosphate kinase 2, chloroplastic [K00940; EC 2.7.4.6]
- 8263296: nucleoside diphosphate kinase B [K00940; EC 2.7.4.6]
- 8285560: mitogen-activated protein kinase kinase kinase NPK1 [K20606; EC 2.7.11.25]
- 8271606: mitogen-activated protein kinase kinase kinase NPK1 isoform X1 [K20606; EC 2.7.11.25]
- 8281784: mitogen-activated protein kinase kinase 3 [K20607; EC 2.7.12.2]
- 8275771: mitogen-activated protein kinase homolog NTF3 [K20535; EC 2.7.11.24]
- 8279136: mitogen-activated protein kinase 7 [K20537; EC 2.7.11.24]
- 8270734: ethylene receptor [K14509; EC 2.7.13.-]
- 8276168: ethylene receptor 2 [K14509; EC 2.7.13.-]
- 8268200: protein EIN4 [K14509; EC 2.7.13.-]
- 8259914: LOW QUALITY PROTEIN: ethylene response sensor 1 [K14509; EC 2.7.13.-]
- 8288382: serine/threonine-protein kinase CTR1 [K14510; EC 2.7.11.1]
- 8267799: serine/threonine-protein kinase CTR1 [K14510; EC 2.7.11.1]
- 8266410: protein RTE1-HOMOLOG [K20726]
- 8275602: protein REVERSION-TO-ETHYLENE SENSITIVITY1 [K20726]
- 8266456: probable copper-transporting ATPase HMA5 [K17686; EC 7.2.2.8]
- 8274424: copper-transporting ATPase HMA4 [K17686; EC 7.2.2.8]
- 8266455: probable copper-transporting ATPase HMA5 [K17686; EC 7.2.2.8]
- 8258590: copper-transporting ATPase PAA2, chloroplastic isoform X1 [K17686; EC 7.2.2.8]
- 8289509: copper-transporting ATPase RAN1 [K17686; EC 7.2.2.8]
- 8286637: copper-transporting ATPase PAA1, chloroplastic [K17686; EC 7.2.2.8]
- 8271154: protein ETHYLENE INSENSITIVE 3 [K14514]
- 8261638: putative ETHYLENE INSENSITIVE 3-like 4 protein isoform X1 [K14514]
- 8274400: ETHYLENE INSENSITIVE 3-like 3 protein [K14514]
- 8261637: putative ETHYLENE INSENSITIVE 3-like 4 protein [K14514]
- 8284515: ethylene-insensitive protein 2 isoform X2 [K14513]
- 8259454: EIN3-binding F-box protein 1 [K14515]
- 8275898: EIN3-binding F-box protein 1 [K14515]
- 8288429: LOW QUALITY PROTEIN: 5'-3' exoribonuclease 4 [K20553; EC 3.1.13.-]
- 8258360: ethylene-responsive transcription factor 1B [K14516]
- 8268206: ethylene-response factor C3 [K14516]
- 8268744: endochitinase [K20547; EC 3.2.1.14]
- 8282410: probable inactive chitinase-like protein LaCIC [K20547; EC 3.2.1.14]
- 8283024: transcription factor MYC2 [K13422]
- 8266295: transcription factor MYC2 [K13422]
- 8272096: abscisic acid receptor PYL4 [K14496]
- 8282124: abscisic acid receptor PYL9 [K14496]
- 8275610: abscisic acid receptor PYL2 [K14496]
- 8263115: abscisic acid receptor PYL4 [K14496]
- 8284601: abscisic acid receptor PYR1 [K14496]
- 8274379: abscisic acid receptor PYL8 [K14496]
- 8287761: abscisic acid receptor PYL8 isoform X1 [K14496]
- 8272532: protein phosphatase 2C 77 [K14497; EC 3.1.3.16]
- 8284692: protein phosphatase 2C 16 [K14497; EC 3.1.3.16]
- 8258547: protein phosphatase 2C 50 [K14497; EC 3.1.3.16]
- 8268292: probable protein phosphatase 2C 6 [K14497; EC 3.1.3.16]
- 8287463: protein phosphatase 2C 37 [K14497; EC 3.1.3.16]
- 8266004: probable protein phosphatase 2C 75 [K14497; EC 3.1.3.16]
- 8274369: protein phosphatase 2C 51 [K14497; EC 3.1.3.16]
- 8284100: probable protein phosphatase 2C 24 [K14497; EC 3.1.3.16]
- 8287766: protein phosphatase 2C 51 [K14497; EC 3.1.3.16]
- 8267034: serine/threonine-protein kinase SRK2A [K14498; EC 2.7.11.1]
- 8267246: serine/threonine-protein kinase SRK2I [K14498; EC 2.7.11.1]
- 8268159: serine/threonine-protein kinase SRK2E isoform X1 [K14498; EC 2.7.11.1]
- 8276056: serine/threonine-protein kinase SAPK3 [K14498; EC 2.7.11.1]
- 8281680: serine/threonine-protein kinase SAPK1 isoform X2 [K14498; EC 2.7.11.1]
- 8259924: serine/threonine-protein kinase SAPK7 [K14498; EC 2.7.11.1]
- 8273523: serine/threonine-protein kinase SAPK1 isoform X1 [K14498; EC 2.7.11.1]
- 8288661: mitogen-activated protein kinase kinase kinase 18 [K20716]
- 8266251: mitogen-activated protein kinase kinase kinase 18 [K20716]
- 8277994: mitogen-activated protein kinase kinase kinase 18 [K20716]
- 8268764: catalase isozyme 2 [K03781; EC 1.11.1.6]
- 107261240: catalase isozyme 2 [K03781; EC 1.11.1.6]
- 8273613: catalase isozyme 1-like isoform X1 [K03781; EC 1.11.1.6]
- 8263417: probable calcium-binding protein CML45 [K02183]
- 8278623: calmodulin-7 [K02183]
- 8281821: probable calcium-binding protein CML45 [K02183]
- 8280368: calmodulin-7 [K02183]
- 8271723: probable calcium-binding protein CML45 [K02183]
- 8258834: calcium-binding protein CP1 [K02183]
- 8275460: respiratory burst oxidase homolog protein C [K13447; EC 1.6.3.-, 1.11.1.-]
- 8287078: respiratory burst oxidase homolog protein B isoform X1 [K13447; EC 1.6.3.-, 1.11.1.-]
- 8287446: respiratory burst oxidase homolog protein A [K13447; EC 1.6.3.-, 1.11.1.-]
- 8259058: respiratory burst oxidase homolog protein E isoform X1 [K13447; EC 1.6.3.-, 1.11.1.-]
- 8286641: respiratory burst oxidase homolog protein A isoform X1 [K13447; EC 1.6.3.-, 1.11.1.-]
- 8285725: respiratory burst oxidase homolog protein D isoform X1 [K13447; EC 1.6.3.-, 1.11.1.-]
- 8261813: protein EPIDERMAL PATTERNING FACTOR 2 [K20729]
- 8262103: protein EPIDERMAL PATTERNING FACTOR 1 [K20729]
- 112536737: protein EPIDERMAL PATTERNING FACTOR 1 [K20729]
- 8258591: LRR receptor-like serine/threonine-protein kinase ERECTA isoform X1 [K20718; EC 2.7.11.1]
- 8266018: LRR receptor-like serine/threonine-protein kinase ERL1 [K20718; EC 2.7.11.1]
- 8287394: mitogen-activated protein kinase kinase kinase YODA [K20717; EC 2.7.11.25]
- 8280992: mitogen-activated protein kinase kinase kinase YODA [K20717; EC 2.7.11.25]
- 8274388: transcription factor SPEECHLESS [K20558]
